Pathway: Riboflavin metabolism - Zygosaccharomyces rouxii
KEGG pathway zro00740
Organism: Zygosaccharomyces rouxii (Eukaryotes > Fungi > Ascomycetes > Saccharomycetes)
Derived from the reference map by orthology, which does not show that the pathway is active here.
Class: Metabolism > Metabolism of cofactors and vitamins

## Riboflavin biosynthesis, fungi, GTP => riboflavin/FMN/FAD (module M00911, complete in this genome)
1) GTP => 2,5-Diamino-6-(5-phospho-D-ribosylamino)pyrimidin-4(3H)-one. GTP + 4 H2O <=> Formate + 2,5-Diamino-6-(5-phospho-D-ribosylamino)pyrimidin-4(3H)-one + 2 Orthophosphate (R00425, EC 3.5.4.25). Catalysed by GTP cyclohydrolase II: ZYRO0G13134g.
2) 2,5-Diamino-6-(5-phospho-D-ribosylamino)pyrimidin-4(3H)-one => 2,5-Diamino-6-(5-phospho-D-ribitylamino)pyrimidin-4(3H)-one. 2,5-Diamino-6-(5-phospho-D-ribosylamino)pyrimidin-4(3H)-one + NADH + H+ <=> 2,5-Diamino-6-(5-phospho-D-ribitylamino)pyrimidin-4(3H)-one + NAD+ (R09375, EC 1.1.1.302). Catalysed by 2,5-diamino-6-(ribosylamino)-4(3H)-pyrimidinone 5'-phosphate reductase: ZYRO0B06028g. Alternatively: 2,5-Diamino-6-(5-phospho-D-ribosylamino)pyrimidin-4(3H)-one + NADPH + H+ <=> 2,5-Diamino-6-(5-phospho-D-ribitylamino)pyrimidin-4(3H)-one + NADP+ (R09376, EC 1.1.1.302). Catalysed by 2,5-diamino-6-(ribosylamino)-4(3H)-pyrimidinone 5'-phosphate reductase: ZYRO0B06028g.
3) 2,5-Diamino-6-(5-phospho-D-ribitylamino)pyrimidin-4(3H)-one => 5-Amino-6-(5'-phospho-D-ribitylamino)uracil. 2,5-Diamino-6-(5-phospho-D-ribitylamino)pyrimidin-4(3H)-one + H2O <=> 5-Amino-6-(5'-phospho-D-ribitylamino)uracil + Ammonia (R09377). Catalysed by tRNA pseudouridine32 synthase / 2,5-diamino-6-(5-phospho-D-ribitylamino)-pyrimidin-4(3H)-one deaminase: ZYRO0B05082g.
4) 5-Amino-6-(5'-phospho-D-ribitylamino)uracil => 5-Amino-6-(1-D-ribitylamino)uracil. Reaction R07280. No gene is listed for this step.
5) New starting compound: D-Ribulose 5-phosphate => L-3,4-Dihydroxybutan-2-one 4-phosphate. D-Ribulose 5-phosphate <=> L-3,4-Dihydroxybutan-2-one 4-phosphate + Formate (R07281, EC 4.1.99.12). Catalysed by 3,4-dihydroxy 2-butanone 4-phosphate synthase: ZYRO0B06402g.
6) 5-Amino-6-(1-D-ribitylamino)uracil + L-3,4-Dihydroxybutan-2-one 4-phosphate => 6,7-Dimethyl-8-(D-ribityl)lumazine. 5-Amino-6-(1-D-ribitylamino)uracil + L-3,4-Dihydroxybutan-2-one 4-phosphate <=> 6,7-Dimethyl-8-(D-ribityl)lumazine + 2 H2O + Orthophosphate (R04457, EC 2.5.1.78). Catalysed by 6,7-dimethyl-8-ribityllumazine synthase: ZYRO0C03520g.
7) 6,7-Dimethyl-8-(D-ribityl)lumazine => Riboflavin. 2 6,7-Dimethyl-8-(D-ribityl)lumazine <=> Riboflavin + 5-Amino-6-(1-D-ribitylamino)uracil (R00066, EC 2.5.1.9). Catalysed by riboflavin synthase: ZYRO0D15532g.
8) Riboflavin => FMN. ATP + Riboflavin <=> ADP + FMN (R00549, EC 2.7.1.26). Catalysed by riboflavin kinase: ZYRO0A10164g.
9) FMN => FAD. ATP + FMN <=> Diphosphate + FAD (R00161, EC 2.7.7.2). Catalysed by FAD synthetase: ZYRO0B05280g.

## Further reactions
* FMN => Riboflavin. FMN + H2O <=> Riboflavin + Orthophosphate (R00548, EC 3.1.3.2). Catalysed by acid phosphatase: ZYRO0G07480g; low molecular weight phosphotyrosine protein phosphatase: ZYRO0C16610g.
* Dimethylallyl phosphate + Reduced FMN => Prenylated FMNH2. Dimethylallyl phosphate + Reduced FMN <=> Prenylated FMNH2 + Orthophosphate (R11225, EC 2.5.1.129). Catalysed by flavin prenyltransferase: ZYRO0E10406g.
* Dimethylallyl diphosphate => Dimethylallyl phosphate. Dimethylallyl diphosphate + H2O <=> Dimethylallyl phosphate + Orthophosphate (R12896, EC 3.6.1.-). Catalysed by ADP-ribose diphosphatase: ZYRO0C16478g.

## Modules complete in this genome
* Riboflavin biosynthesis, fungi, GTP => riboflavin/FMN/FAD (M00911)
